Path2Models BMID000000140665: Sesquiterpenoid and triterpenoid biosynthesis
Organism: Clavispora lusitaniae (strain ATCC 42720)
3 reactions and 2 genes.
The model assigns no subsystems; reactions are grouped by the KEGG pathway of their KEGG reaction, so a group may be only a fragment of its pathway. Arrows are two-way because the pipeline did not curate directions.

reaction | equation | compartment | EC | gene rule | PMID
farnesyl-diphosphate:farnesyl-diphosphate farnesyltransferase | 2 Farnesyl diphosphate ⇌ diphosphate(3-) + presqualene diphosphate | intracellular | 2.5.1.-, 2.5.1.103, 2.5.1.21, 2.5.1.96 | CLUG_00485 | -
presqualene-diphosphate diphosphate-lyase (reducing, squalene-forming) | H(+) + presqualene diphosphate + NADPH ⇌ diphosphate(3-) + squalene + NADP(+) | intracellular | 1.3.1.-, 1.3.1.96, 2.5.1.21 | CLUG_00485 | -
squalene,NADPH:oxygen oxidoreductase (2,3-epoxidizing) | H(+) + squalene + dioxygen + NADPH ⇌ (S)-2,3-epoxysqualene + H2O + NADP(+) | intracellular | 1.14.13.132, 1.14.99.7 | CLUG_01944 | -

Genes: CLUG_00485, CLUG_01944